A KEGG organism pathway
Organism: Halopseudomonas aestusnigri (Prokaryotes > Bacteria > other Gammaproteobacteria > Halopseudomonas)
Derived from the reference map by orthology, which does not show that the pathway is active here.

[Genes]
  LO767_07475: zonula occludens toxin [K10954]
  LO767_07520: zonula occludens toxin [K10954]

The pathway described above: Vibrio cholerae infection - Halopseudomonas aestusnigri
KEGG pathway haes05110
Class: Human Diseases > Infectious disease: bacterial
